A KEGG organism pathway
Organism: Chryseobacterium suipulveris (Prokaryotes > Bacteria > Bacteroidota > Chryseobacterium)
Derived from the reference map by orthology, which does not show that the pathway is active here.
Only part of this genome's gene assignments is listed here.

Genes:
rpoN (MTP09_03735): RNA polymerase sigma-54 factor [K03092]

This pathway is Flagellar assembly - Chryseobacterium suipulveris.
KEGG pathway csup02040
Class: Cellular Processes > Cell motility
